Spermidine biosynthesis in Metallosphaera tengchongensis

Class: Amine and polyamine biosynthesis. Proteins placed by automatic annotation (unreviewed entries).

Sub-pathway: spermidine from putrescine
Step 1 of 1: spermidine synthase (EC 2.5.1.16); thermospermine synthase (EC 2.5.1.79). Genes: speE (GWK48_05430, A0A6N0NXQ5)
  S-adenosyl 3-(methylsulfanyl)propylamine + putrescine = S-methyl-5'-thioadenosine + spermidine + H(+) [RHEA:12721]
  S-adenosyl 3-(methylsulfanyl)propylamine + spermidine = thermospermine + S-methyl-5'-thioadenosine + H(+) [RHEA:30515]
